MRC1
Organism: Canis lupus familiaris

Ligands in cell-cell communication lists:
1. PSAP: listed by ConnectomeDB2025; inferred from the human pair; PMID 9707421
2. PTPRC: listed by ConnectomeDB2025; inferred from the human pair; PMID 27601670